Phosphatidylglycerol biosynthesis in Exiguobacterium artemiae 255-15

Class: Phospholipid metabolism. Proteins placed by automatic annotation (unreviewed entries).

Sub-pathway: phosphatidylglycerol from CDP-diacylglycerol
Step 1 of 2: CDP-diacylglycerol--glycerol-3-phosphate 1-phosphatidyltransferase (EC 2.7.8.5). Genes: Exig_1024 (B1YMB7)
  a CDP-1,2-diacyl-sn-glycerol + sn-glycerol 3-phosphate = a 1,2-diacyl-sn-glycero-3-phospho-(1'-sn-glycero-3'-phosphate) + CMP + H(+) [RHEA:12593]
